# Atl1
Organism: Mus musculus (translated from human by orthology)
Evidence: text mining, prediction, high-throughput screens or automatic expansion of pathway diagrams; not curated as such by hand
Identifier: Q8BH66
Protein name: Atlastin-1

Text-mined or predicted regulation:
Transcription factors without a cited paper, each regulates transcription of Atl1: Cbx2 [ReMap, DoRothEA confidence D]; Ctcf [ENCODE-proximal, PAZAR, DoRothEA confidence D]; E2f1, E2f4, Foxa1, Gata3, Spi1, Stat1, Tfap2c [PAZAR, DoRothEA confidence D]; Rad21 [ENCODE-proximal]; Sox2 [JASPAR, PAZAR, DoRothEA confidence C]; Tp53 [PAZAR, ReMap, DoRothEA confidence B]